Phosphatidylglycerol biosynthesis in Simplicispira suum

Class: Phospholipid metabolism. Proteins placed by automatic annotation (unreviewed entries).

Sub-pathway: phosphatidylglycerol from CDP-diacylglycerol
Step 2 of 2: phosphatidylglycerophosphatase (EC 3.1.3.27). Genes: C6571_05695 (A0A2S0MYH2)
  a 1,2-diacyl-sn-glycero-3-phospho-(1'-sn-glycero-3'-phosphate) + H2O = a 1,2-diacyl-sn-glycero-3-phospho-(1'-sn-glycerol) + phosphate [RHEA:33751]
